Organism: Georgenia muralis. Proteins placed by automatic annotation (unreviewed entries).

Sub-pathway: 1-deoxy-D-xylulose 5-phosphate from D-glyceraldehyde 3-phosphate and pyruvate
Step 1 of 1: 1-deoxy-D-xylulose-5-phosphate synthase (EC 2.2.1.7). Genes: dxs (EDD32_3172, A0A3N4Z9C0)
  D-glyceraldehyde 3-phosphate + pyruvate + H(+) = 1-deoxy-D-xylulose 5-phosphate + CO2 [RHEA:12605]

Pathway: 1-deoxy-D-xylulose 5-phosphate biosynthesis (metabolic intermediate biosynthesis) in Georgenia muralis.
